Organism: Consotaella salsifontis. Proteins placed by automatic annotation (unreviewed entries).

Sub-pathway: (R)-lactate from methylglyoxal
Step 1 of 2: lactoylglutathione lyase (EC 4.4.1.5). Genes: SAMN05428963_108214 (A0A1T4S2T4)
  (R)-S-lactoylglutathione = methylglyoxal + glutathione [RHEA:19069]
Step 2 of 2: hydroxyacylglutathione hydrolase (EC 3.1.2.6). Genes: gloB (SAMN05428963_107185, A0A1T4RQY5)
  an S-(2-hydroxyacyl)glutathione + H2O = a 2-hydroxy carboxylate + glutathione + H(+) [RHEA:21864]

Pathway: methylglyoxal degradation (secondary metabolite metabolism) in Consotaella salsifontis.
